AGORA2 Eggerthella lenta C592: Aminosugar metabolism
Organism: Eggerthella lenta C592
14 reactions and 26 genes.

1. N-acetylmannosamine 6-phosphate epimerase (AMANAPEr), EC 5.1.3.9
   N-acetyl-D-mannosamine 6-phosphate(2-) <-> N-acetyl-D-glucosamine 6-phosphate(2-)  (cytosol)
   Genes: Eggerthella_lenta_C592.CDS.1118 or Eggerthella_lenta_C592.CDS.1118_CDS
   MetaNetX MNXR81674

2. N-Acetylglucosamine-6-Phosphate Deacetylase (AGDC), EC 3.5.1.25
   N-acetyl-D-glucosamine 6-phosphate(2-) + H2O -> Acetate + D-Glucosamine 6-phosphate  (cytosol)
   Genes: Eggerthella_lenta_C592.CDS.1116 or Eggerthella_lenta_C592.CDS.1116_CDS
   Rhea 22939; KEGG R02059; MetaNetX MNXR95528

3. Glucosamine-6-Phosphate Deaminase (G6PDA), EC 3.5.99.6
   D-Glucosamine 6-phosphate + H2O -> D-Fructose 6-phosphate + Ammonium  (cytosol)
   Genes: Eggerthella_lenta_C592.CDS.1115 or Eggerthella_lenta_C592.CDS.1115_CDS
   Rhea 12175; KEGG R00765; MetaNetX MNXR99905

4. Glutamine-Fructose-6-Phosphate Transaminase (GF6PTA), EC 2.6.1.16
   D-Fructose 6-phosphate + L-glutamine -> D-Glucosamine 6-phosphate + L-glutamate  (cytosol)
   Genes: (Eggerthella_lenta_C592.CDS.1058 or Eggerthella_lenta_C592.CDS.1058_CDS) or (Eggerthella_lenta_C592.CDS.1774 or Eggerthella_lenta_C592.CDS.1774_CDS)
   MetaNetX MNXR100107

5. UDPglucosamine 4-epimerase (G4E)
   UDP-glucosamine <-> UDP-galactosamine  (cytosol)
   Genes: Eggerthella_lenta_C592.CDS.869_CDS or Eggerthella_lenta_C592.CDS.156_CDS or Eggerthella_lenta_C592.CDS.156 or Eggerthella_lenta_C592.CDS.869

6. UDP-N-Acetylglucosamine Diphosphorylase (UAGDP), EC 2.7.7.23
   N-Acetyl-D-glucosamine 1-phosphate + H+ + UTP -> Diphosphate + UDP-N-acetyl-alpha-D-glucosamine(2-)  (cytosol)
   Genes: (Eggerthella_lenta_C592.CDS.566 or Eggerthella_lenta_C592.CDS.566_CDS) and (Eggerthella_lenta_C592.CDS.566_CDS or Eggerthella_lenta_C592.CDS.566)
   MetaNetX MNXR105033

7. UDP-N-acetylglucosamine 2-epimerase (UAG2E), EC 5.1.3.14
   UDP-N-acetyl-alpha-D-glucosamine(2-) <-> UDP-N-acetyl-D-mannosamine  (cytosol)
   Genes: Eggerthella_lenta_C592.CDS.472_CDS or Eggerthella_lenta_C592.CDS.472
   MetaNetX MNXR55976

8. beta-1,4-N-acetylmannosaminyltransferase (UACMAMAT), EC 2.4.1.187
   UDP-N-acetyl-D-mannosamine + Undecaprenyl diphospho N-acetyl-glucosamine <-> N-Acetyl-beta-D-mannosaminyl-1,4-N-acetyl-D- glucosaminyldiphosphoundecaprenol + H+ + UDP  (cytosol)
   MetaNetX MNXR71097

9. UDP-N-acetyl-D-glucosamine 2-epimerase (Hydrolysis) (UAG2EMA), EC 3.2.1.183, 5.1.3.14, 5.1.3.7
   H2O + UDP-N-acetyl-alpha-D-glucosamine(2-) <-> N-acetyl-D-mannosamine + H+ + UDP  (cytosol)
   Genes: Eggerthella_lenta_C592.CDS.472_CDS or Eggerthella_lenta_C592.CDS.472
   KEGG R00414; MetaNetX MNXR105025

10. N-acetylneuraminate synthase (ACNAMS), EC 2.5.1.56, 4.1.3.19
   N-acetyl-D-mannosamine + H2O + Phosphoenolpyruvate -> N-acetylneuraminate + phosphate  (cytosol)
   Genes: Eggerthella_lenta_C592.CDS.1378 or Eggerthella_lenta_C592.CDS.1378_CDS
   MetaNetX MNXR26433

11. CMP Sialic Acid Synthase (CMPSAS), EC 2.7.7.43
   N-acetylneuraminate + CTP -> CMP-N-acetyl-beta-neuraminate(2-) + Diphosphate  (cytosol)
   Genes: Eggerthella_lenta_C592.CDS.1377 or Eggerthella_lenta_C592.CDS.1377_CDS
   MetaNetX MNXR68555

12. UDP-N-Acetylglucosamine 4-Epimerase (UAG4E), EC 5.1.3.7
   UDP-N-acetyl-alpha-D-glucosamine(2-) <-> UDP-N-acetyl-D-galactosamine(2-)  (cytosol)
   Genes: Eggerthella_lenta_C592.CDS.156 or Eggerthella_lenta_C592.CDS.869 or Eggerthella_lenta_C592.CDS.869_CDS or Eggerthella_lenta_C592.CDS.156_CDS
   MetaNetX MNXR55978

13. UDP-N-acetylglucosamine 1-carboxyvinyltransferase (EC 2.5.1.7) (UAGCVT_r)
   Phosphoenolpyruvate + UDP-N-acetyl-alpha-D-glucosamine(2-) <-> phosphate + UDP-N-acetyl-3-O-(1-carboxyvinyl)-D-glucosamine  (cytosol)
   Genes: Eggerthella_lenta_C592.CDS.2161_CDS or Eggerthella_lenta_C592.CDS.2161
   MetaNetX MNXR55980

14. UDPgalactopyranose mutase (UDPGALM), EC 5.4.99.9
   UDP-D-galactose(2-) -> UDP-D-galacto-1,4-furanose  (cytosol)
   Genes: Eggerthella_lenta_C592.CDS.1541 or Eggerthella_lenta_C592.CDS.1541_CDS
   MetaNetX MNXR55999